Organism: Arabis nemorensis. Proteins placed by automatic annotation (unreviewed entries).

Member: chlorophyllase (EC 3.1.1.14). Genes: ANE_LOCUS17633 (A0A565C0M6)
  a chlorophyll + H2O = a chlorophyllide + phytol + H(+) [RHEA:19605]
Other members. Genes: ANE_LOCUS2342 (A0A565AR48)

Pathway: chlorophyll degradation (porphyrin-containing compound metabolism) in Arabis nemorensis.
